L-tryptophan degradation via pyruvate pathway in Alkaliphilus metalliredigens QYMF

Class: Amino-acid degradation. Proteins placed by automatic annotation (unreviewed entries).

Sub-pathway: indole and pyruvate from L-tryptophan
Step 1 of 1: tryptophanase (EC 4.1.99.1). Genes: tnaA (Amet_3003, A6TSH9)
  L-tryptophan + H2O = indole + pyruvate + NH4(+) [RHEA:19553]
